Organism: Tripterygium wilfordii
Source: MapMan bin assignment (PLAZA 5.0)

Genes assigned to this bin (1):
- TWI34G0807

MapMan bin: Nucleotide metabolism > purines > ribonucleotide (RN) anabolism > bifunctional 5-aminoimidazole-4-carboxamide RN transformylase and IMP cyclohydrolase
Identifier: 6.1.1.9
Parent bin: Nucleotide metabolism > purines > ribonucleotide (RN) anabolism
